Organism: Eucalyptus grandis
Source: MapMan bin assignment (MapMan 3, Phytozome 201)

Genes assigned to this bin (55):
EUGRSUZ_B01241, EUGRSUZ_B01246, EUGRSUZ_B01253, EUGRSUZ_B01779, EUGRSUZ_B04038, EUGRSUZ_G01489, EUGRSUZ_I02420, EUGRSUZ_J01831, EUGRSUZ_K02624, EUGRSUZ_L01334, EUGRSUZ_L02264, EUGRSUZ_L02863, EUGRSUZ_L03112, EUGRSUZ_L03227, LOC104419723, LOC104419724, LOC104422321, LOC104422326, LOC104423808, LOC104425523, LOC104425538, LOC104426102, LOC104426103, LOC104427769, LOC104428805,
LOC104428809, LOC104429452, LOC104430471, LOC104430711, LOC104431058, LOC104433307, LOC104443316, LOC104443605, LOC104443606, LOC104443607, LOC104443610, LOC104443611, LOC104443612, LOC104443614, LOC104444250, LOC104444251, LOC104444254, LOC104444281, LOC104444282, LOC104444283, LOC104445949, LOC104448770, LOC104452697, LOC104453342, LOC104454718,
LOC108956019, LOC108956284, LOC108956285, XM_030626673.1, XM_030645852.1

MapMan bin: secondary metabolism > flavonoids > isoflavones > isoflavone reductase
Identifier: 16.8.5.1
Parent bin: secondary metabolism > flavonoids > isoflavones
